Organism: Trochodendron aralioides
Source: MapMan bin assignment (PLAZA 5.0)

Genes assigned to this bin (1):
- TAR624G0711

MapMan bin: Lipid metabolism > fatty acid biosynthesis > mitochondrial fatty acid synthase (mtFAS) system > ketoacyl-ACP synthase (mtKAS)
Identifier: 5.1.5.5
Parent bin: Lipid metabolism > fatty acid biosynthesis > mitochondrial fatty acid synthase (mtFAS) system
